A KEGG organism pathway
Organism: Microbacterium limosum (Prokaryotes > Bacteria > Actinomycetota > Microbacterium)
Projected from a reference pathway through KEGG orthologs, so not all of it need apply to this organism.

Genes
* RYJ27_10020: 5-formyltetrahydrofolate cyclo-ligase [K01934; EC 6.3.3.2]
* glyA (RYJ27_10575): serine hydroxymethyltransferase [K00600; EC 2.1.2.1]

This pathway is Folate transport and metabolism - Microbacterium limosum.
KEGG pathway mliy04981
Class: Organismal Systems > Digestive system
